L-phenylalanine biosynthesis in Fictibacillus enclensis

Class: Amino-acid biosynthesis. Proteins placed by automatic annotation (unreviewed entries).

Sub-pathway: phenylpyruvate from prephenate
Step 1 of 1: prephenate dehydratase (EC 4.2.1.51). Genes: AS030_18535 (A0A0V8J1W6)
  prephenate + H(+) = 3-phenylpyruvate + CO2 + H2O [RHEA:21648]
